A KEGG organism pathway
Organism: Mannheimia glucosida (Prokaryotes > Bacteria > other Gammaproteobacteria > Mannheimia)
Genes are placed on KEGG's reference pathway by orthology. The organism may not use every step.
Only part of this genome's gene assignments is listed here.

Reaction sequence 1
(1) L-Serine => O-Acetyl-L-serine. L-Serine + Acetyl-CoA <=> O-Acetyl-L-serine + CoA (R00586, EC 2.3.1.30). Catalysed by serine O-acetyltransferase: cysE (ACJ7Z2_00710).
(2) O-Acetyl-L-serine + Hydrogen sulfide => L-Cysteine. O-Acetyl-L-serine + Hydrogen sulfide <=> L-Cysteine + Acetate (R00897, EC 2.5.1.47). Catalysed by cysteine synthase: cysK (ACJ7Z2_10280).

Name of this pathway: Sulfur metabolism - Mannheimia glucosida
KEGG pathway mglu00920
Class: Metabolism > Energy metabolism

Modules complete in this genome
- Cysteine biosynthesis, serine => cysteine (M00021)
